# Mycolic acid biosynthesis - Mycolicibacterium sarraceniae
KEGG pathway msar00074
Organism: Mycolicibacterium sarraceniae (Prokaryotes > Bacteria > Actinomycetota > Mycolicibacterium)
The steps and any description are KEGG's general ones. This genome's genes are matched to them by orthology.
Class: Metabolism > Lipid metabolism

Mycolic acids are alpha-alkyl, beta-hydroxy long-chain fatty acids, which are essential components of the cell walls of mycobacteria and related bacteria such as Nocardia and Rhodococcus. The structures of mycolic acids are composed of a meromycolic chain and an alpha-branch. Functional groups and carbon chain lengths vary depending on the genus, species and strain levels of bacteria. Corynebacteria also synthesize mycolic acids, called corynomycolic acids, which are shorter and less modified than mycobacterial mycolic acids. In mycobacteria, the biosynthetic pathway starts with de novo synthesis and elongation of fatty acids by FAS I and FAS II, respectively. FAS II products undergo further elongation, desaturation and modification to produce meromycolic acids, while carboxylation of very-long-chain acyl-CoA further elongated by FAS I yields carboxyacyl-CoA (alpha-branch). Mycolic beta-ketoester formed by condensation of the activated meromycolic chain and the carboxylated acyl chain, upon reduction, leads to the mature mycolate, TMM (trehalose monomycolate). Mycolyltransferase (Ag85) then catalyzes the transfer of a mycolate from TMM to the cell wall arabinogalactan and to other TMMs to form mAGP and TDM (trehalose dimycolate), respectively.

Mycolic acid biosynthesis, meromycolic acid + alpha-carboxyacyl-CoA + trehalose => TMM => TDM/mAGP/GMM (module M00887, complete in this genome)
Step 1: Very-long-chain acyl-CoA => Very-long-chain alpha-carboxyacyl-CoA. ATP + Very-long-chain acyl-CoA + HCO3- <=> ADP + Orthophosphate + Very-long-chain alpha-carboxyacyl-CoA (R13256, EC 6.4.1.-). Catalysed by acetyl-CoA/propionyl-CoA/long-chain acyl-CoA carboxylase, biotin carboxylase, biotin carboxyl carrier protein: MSAR_04470; long-chain acyl-CoA carboxylase carboxyl transferase subunit: MSAR_13640; propionyl-CoA/long-chain acyl-CoA carboxylase carboxyl transferase subunit: MSAR_04410; acyl-CoA carboxylase epsilon subunit: MSAR_04420.
Step 2: New starting compound: Meromycolic acid => Meromycoloyl-[acp Pks13]. ATP + Meromycolic acid + Acyl-carrier protein <=> AMP + Diphosphate + Meromycoloyl-[acp Pks13] (R13274, EC 6.2.1.-). Catalysed by fatty acyl-AMP ligase FadD32: MSAR_13660.
Step 3: Meromycoloyl-[acp Pks13] + Very-long-chain alpha-carboxyacyl-CoA + alpha,alpha-Trehalose => Trehalose mycolic-beta-ketoester. Meromycoloyl-[acp] + Very-long-chain alpha-carboxyacyl-CoA + alpha,alpha-Trehalose <=> Trehalose mycolic-beta-ketoester + CoA + CO2 + Acyl-carrier protein (R13275). Catalysed by polyketide synthase 13: MSAR_13650.
Step 4: Trehalose mycolic-beta-ketoester => Trehalose monomycolate. Trehalose monomycolate + NADP+ <=> Trehalose mycolic-beta-ketoester + NADPH + H+ (R13276). Catalysed by mycolic acid reductase: MSAR_47710.
Step 5: Trehalose monomycolate => Trehalose dimycolate. 2 Trehalose monomycolate <=> alpha,alpha-Trehalose + Trehalose dimycolate (R13277, EC 2.3.1.122). Catalysed by diacylglycerol O-acyltransferase / trehalose O-mycolyltransferase / mycolyltransferase Ag85: fbpB_1 (MSAR_02250), fbpB_2 (MSAR_13700), MSAR_13710, MSAR_14460, MSAR_39420.
Step 6: From the product of step 4: Trehalose monomycolate => mAGP. Trehalose monomycolate + AGP <=> alpha,alpha-Trehalose + mAGP (R13278, EC 2.3.1.-). Catalysed by diacylglycerol O-acyltransferase / trehalose O-mycolyltransferase / mycolyltransferase Ag85: fbpB_1, fbpB_2, MSAR_13710, MSAR_14460, MSAR_39420.
Step 7: From the product of step 4: Trehalose monomycolate + D-Glucose => Glucose monomycolate. Trehalose monomycolate + D-Glucose <=> alpha,alpha-Trehalose + Glucose monomycolate (R13280, EC 2.3.1.-). Catalysed by diacylglycerol O-acyltransferase / trehalose O-mycolyltransferase / mycolyltransferase Ag85: fbpB_1, fbpB_2, MSAR_13710, MSAR_14460, MSAR_39420.

Meromycolic acid biosynthesis, initiation and elongation FAS II (KasA and KasB) (module M00886, partly present)
Step 1: Acetyl-CoA => Malonyl-CoA. ATP + Acetyl-CoA + HCO3- <=> ADP + Orthophosphate + Malonyl-CoA (R00742, EC 6.4.1.2). Catalysed by acetyl-CoA/propionyl-CoA/long-chain acyl-CoA carboxylase, biotin carboxylase, biotin carboxyl carrier protein: MSAR_04470; acetyl-CoA/propionyl-CoA carboxylase carboxyl transferase subunit: accD6 (MSAR_35150).
Step 2: Malonyl-CoA + Acyl-carrier protein => Malonyl-[acyl-carrier protein]. Malonyl-CoA + Acyl-carrier protein <=> CoA + Malonyl-[acyl-carrier protein] (R01626, EC 2.3.1.39, 2.3.1.-). Catalysed by [acyl-carrier-protein] S-malonyltransferase: fabD (MSAR_35190); fatty acid synthase, bacteria type: MSAR_47830.
Step 3: Long-chain acyl-CoA + Malonyl-[acyl-carrier protein] => Long-chain 3-oxoacyl-[acyl-carrier protein]. Reaction R13257. No gene is listed for this step.
Step 4: From the product of step 2: Long-chain acyl-[acyl-carrier protein] + Malonyl-[acyl-carrier protein] => Long-chain 3-oxoacyl-[acyl-carrier protein]. Long-chain acyl-[acyl-carrier protein] + Malonyl-[acyl-carrier protein] <=> Long-chain 3-oxoacyl-[acyl-carrier protein] + CO2 + Acyl-carrier protein (R13258, EC 2.3.1.293). Catalysed by meromycolic acid 3-oxoacyl-[acyl-carrier protein] synthase I: MSAR_35170.
Step 5: Long-chain 3-oxoacyl-[acyl-carrier protein] => Long-chain (3R)-3-hydroxyacyl-[acyl-carrier protein]. Long-chain (3R)-3-hydroxyacyl-[acyl-carrier protein] + NADP+ <=> Long-chain 3-oxoacyl-[acyl-carrier protein] + NADPH + H+ (R13259, EC 1.1.1.-). Catalysed by meromycolic acid 3-oxoacyl-[acyl-carrier protein] reductase: fabG_4 (MSAR_43950).
Step 6: Long-chain (3R)-3-hydroxyacyl-[acyl-carrier protein] => Long-chain trans-2-enoyl-[acyl-carrier protein]. Long-chain (3R)-3-hydroxyacyl-[acyl-carrier protein] <=> Long-chain trans-2-enoyl-[acyl-carrier protein] + H2O (R13260, EC 4.2.1.-). Catalysed by meromycolic acid (3R)-3-hydroxyacyl-[acyl-carrier protein] dehydratase HadB: MSAR_24520; meromycolic acid (3R)-3-hydroxyacyl-[acyl-carrier protein] dehydratase HadAB: MSAR_14790.
Step 7: Long-chain trans-2-enoyl-[acyl-carrier protein] => Long-chain acyl-[acyl-carrier protein]. Long-chain acyl-[acyl-carrier protein] + NAD+ <=> Long-chain trans-2-enoyl-[acyl-carrier protein] + NADH + H+ (R13261, EC 1.3.1.118). Catalysed by meromycolic acid enoyl-[acyl-carrier protein] reductase: inhA (MSAR_43940).
Step 8: From the product of step 2: Very-long-chain acyl-[acyl-carrier protein] + Malonyl-[acyl-carrier protein] => Very-long-chain 3-oxoacyl-[acyl-carrier protein]. Very-long-chain acyl-[acyl-carrier protein] + Malonyl-[acyl-carrier protein] <=> Very-long-chain 3-oxoacyl-[acyl-carrier protein] + CO2 + Acyl-carrier protein (R13262, EC 2.3.1.293). Catalysed by meromycolic acid 3-oxoacyl-[acyl-carrier protein] synthase I: MSAR_35170.
Step 9: Very-long-chain 3-oxoacyl-[acyl-carrier protein] => Very-long-chain (3R)-3-hydroxyacyl-[acyl-carrier protein]. Very-long-chain (3R)-3-hydroxyacyl-[acyl-carrier protein] + NADP+ <=> Very-long-chain 3-oxoacyl-[acyl-carrier protein] + NADPH + H+ (R13263, EC 1.1.1.-). Catalysed by meromycolic acid 3-oxoacyl-[acyl-carrier protein] reductase: fabG_4.
Step 10: Very-long-chain (3R)-3-hydroxyacyl-[acyl-carrier protein] => Very-long-chain trans-2-enoyl-[acyl-carrier protein]. Very-long-chain (3R)-3-hydroxyacyl-[acyl-carrier protein] <=> Very-long-chain trans-2-enoyl-[acyl-carrier protein] + H2O (R13264, EC 4.2.1.-). Catalysed by meromycolic acid (3R)-3-hydroxyacyl-[acyl-carrier protein] dehydratase HadB: MSAR_24520; meromycolic acid (3R)-3-hydroxyacyl-[acyl-carrier protein] dehydratase HadAB: MSAR_14790.
Step 11: Very-long-chain trans-2-enoyl-[acyl-carrier protein] => Very-long-chain acyl-[acyl-carrier protein]. Very-long-chain acyl-[acyl-carrier protein] + NAD+ <=> Very-long-chain trans-2-enoyl-[acyl-carrier protein] + NADH + H+ (R13265, EC 1.3.1.118). Catalysed by meromycolic acid enoyl-[acyl-carrier protein] reductase: inhA.
Step 12: From the product of step 2: Ultra-long-chain mono-unsaturated acyl-[acyl-carrier protein] + Malonyl-[acyl-carrier protein] => Ultra-long-chain mono-unsaturated 3-oxo-fatty acyl-[acyl-carrier protein]. Ultra-long-chain mono-unsaturated acyl-[acyl-carrier protein] + Malonyl-[acyl-carrier protein] <=> Ultra-long-chain mono-unsaturated 3-oxo-fatty acyl-[acyl-carrier protein] + CO2 + Acyl-carrier protein (R13266, EC 2.3.1.293). Catalysed by meromycolic acid 3-oxoacyl-[acyl-carrier protein] synthase I: MSAR_35170.
Step 13: Ultra-long-chain mono-unsaturated 3-oxo-fatty acyl-[acyl-carrier protein] => Ultra-long-chain mono-unsaturated (3R)-3-hydroxyacyl-[acyl-carrier protein]. Ultra-long-chain mono-unsaturated (3R)-3-hydroxyacyl-[acyl-carrier protein] + NADP+ <=> Ultra-long-chain mono-unsaturated 3-oxo-fatty acyl-[acyl-carrier protein] + NADPH + H+ (R13267, EC 1.1.1.-). Catalysed by meromycolic acid 3-oxoacyl-[acyl-carrier protein] reductase: fabG_4.
Step 14: Ultra-long-chain mono-unsaturated (3R)-3-hydroxyacyl-[acyl-carrier protein] => Ultra-long-chain mono-unsaturated trans-2-enoyl-[acyl-carrier protein]. Ultra-long-chain mono-unsaturated (3R)-3-hydroxyacyl-[acyl-carrier protein] <=> Ultra-long-chain mono-unsaturated trans-2-enoyl-[acyl-carrier protein] + H2O (R13268, EC 4.2.1.-). Catalysed by meromycolic acid (3R)-3-hydroxyacyl-[acyl-carrier protein] dehydratase HadB: MSAR_24520; meromycolic acid (3R)-3-hydroxyacyl-[acyl-carrier protein] dehydratase HadAB: MSAR_14790.
Step 15: Ultra-long-chain mono-unsaturated trans-2-enoyl-[acyl-carrier protein] => Ultra-long-chain mono-unsaturated acyl-[acyl-carrier protein]. Ultra-long-chain mono-unsaturated acyl-[acyl-carrier protein] + NAD+ <=> Ultra-long-chain mono-unsaturated trans-2-enoyl-[acyl-carrier protein] + NADH + H+ (R13269, EC 1.3.1.118). Catalysed by meromycolic acid enoyl-[acyl-carrier protein] reductase: inhA.
Step 16: From the product of step 2: Ultra-long-chain di-unsaturated acyl-[acyl-carrier protein] + Malonyl-[acyl-carrier protein] => Ultra-long-chain di-unsaturated 3-oxo-fatty acyl-[acyl-carrier protein]. Ultra-long-chain di-unsaturated acyl-[acyl-carrier protein] + Malonyl-[acyl-carrier protein] <=> Ultra-long-chain di-unsaturated 3-oxo-fatty acyl-[acyl-carrier protein] + CO2 + Acyl-carrier protein (R13270, EC 2.3.1.294). Catalysed by meromycolic acid 3-oxoacyl-[acyl-carrier protein] synthase II: MSAR_35160.
Step 17: Ultra-long-chain di-unsaturated 3-oxo-fatty acyl-[acyl-carrier protein] => Ultra-long-chain di-unsaturated (3R)-3-hydroxyacyl-[acyl-carrier protein]. Ultra-long-chain di-unsaturated (3R)-3-hydroxyacyl-[acyl-carrier protein] + NADP+ <=> Ultra-long-chain di-unsaturated 3-oxo-fatty acyl-[acyl-carrier protein] + NADPH + H+ (R13271, EC 1.1.1.-). Catalysed by meromycolic acid 3-oxoacyl-[acyl-carrier protein] reductase: fabG_4.
Step 18: Ultra-long-chain di-unsaturated (3R)-3-hydroxyacyl-[acyl-carrier protein] => Ultra-long-chain di-unsaturated trans-2-enoyl-[acyl-carrier protein]. Ultra-long-chain di-unsaturated (3R)-3-hydroxyacyl-[acyl-carrier protein] <=> Ultra-long-chain di-unsaturated trans-2-enoyl-[acyl-carrier protein] + H2O (R13272, EC 4.2.1.-). Catalysed by meromycolic acid (3R)-3-hydroxyacyl-[acyl-carrier protein] dehydratase HadB: MSAR_24520; meromycolic acid (3R)-3-hydroxyacyl-[acyl-carrier protein] dehydratase HadC: MSAR_24530; meromycolic acid (3R)-3-hydroxyacyl-[acyl-carrier protein] dehydratase HadD: MSAR_23150.
Step 19: Ultra-long-chain di-unsaturated trans-2-enoyl-[acyl-carrier protein] => Ultra-long-chain di-unsaturated acyl-[acyl-carrier protein]. Ultra-long-chain di-unsaturated acyl-[acyl-carrier protein] + NAD+ <=> Ultra-long-chain di-unsaturated trans-2-enoyl-[acyl-carrier protein] + NADH + H+ (R13273, EC 1.3.1.118). Catalysed by meromycolic acid enoyl-[acyl-carrier protein] reductase: inhA.

Further reactions
- Trehalose dimycolate => Mycolic acid. Trehalose dimycolate + H2O <=> Mycolic acid + Trehalose monomycolate (R13279). Catalysed by trehalose dimycolate hydrolase: MSAR_06390, MSAR_35980.
- Apo-[acyl-carrier protein] => Acyl-carrier protein. CoA + Apo-[acyl-carrier protein] <=> Adenosine 3',5'-bisphosphate + Acyl-carrier protein (R01625, EC 2.7.8.7). Catalysed by holo-[acyl-carrier protein] synthase: acpS (MSAR_47820); enterobactin synthetase component D / holo-[acyl-carrier protein] synthase: MSAR_32550.

Other genes on the map
- /: holo-[acyl-carrier protein] synthase [EC:6.3.2.14 2.7.8.7]
- MSAR_02670: hypothetical protein [K02078]
- acpM_1 (MSAR_16330): meromycolate extension acyl carrier protein [K02078]
- MSAR_19510: hypothetical protein [K02078]
- acpM_2 (MSAR_35180): meromycolate extension acyl carrier protein [K02078]
- MSAR_09380: acyl-ACP desaturase [K03921; EC 1.14.19.2, 1.14.19.11, 1.14.19.26]
- MSAR_26790: acyl-ACP desaturase [K03922; EC 1.14.19.2, 1.14.19.-]
- MSAR_22670: SAM-dependent methyltransferase [K26590; EC 2.1.1.-]
- mmaA4 (MSAR_25120): hydroxymycolate synthase MmaA4 [K26592]
- MSAR_25130: cyclopropane-fatty-acyl-phospholipid synthase [K26595]

Modules complete in this genome
- Mycolic acid biosynthesis, meromycolic acid + alpha-carboxyacyl-CoA + trehalose => TMM => TDM/mAGP/GMM (M00887)
